L-leucine biosynthesis in Bacillus cytotoxicus NVH 391-98

Class: Amino-acid biosynthesis. Proteins placed by automatic annotation (unreviewed entries).

Sub-pathway: L-leucine from 3-methyl-2-oxobutanoate
Step 3 of 4: 3-isopropylmalate dehydrogenase (EC 1.1.1.85). Genes: leuB (Bcer98_1124, A7GMU2)
  (2R,3S)-3-isopropylmalate + NAD(+) = 4-methyl-2-oxopentanoate + CO2 + NADH [RHEA:32271]
Step 4 of 4: branched-chain-amino-acid transaminase (EC 2.6.1.42). Genes: ilvE (Bcer98_1444, A7GNQ5)
  L-isoleucine + 2-oxoglutarate = (S)-3-methyl-2-oxopentanoate + L-glutamate [RHEA:24801]
  L-valine + 2-oxoglutarate = 3-methyl-2-oxobutanoate + L-glutamate [RHEA:24813]
  L-leucine + 2-oxoglutarate = 4-methyl-2-oxopentanoate + L-glutamate [RHEA:18321]
